Phosphatidylethanolamine biosynthesis in Clostridium cavendishii DSM 21758

Class: Phospholipid metabolism. Proteins placed by automatic annotation (unreviewed entries).

Sub-pathway: phosphatidylethanolamine from CDP-diacylglycerol
Step 2 of 2: phosphatidylserine decarboxylase (EC 4.1.1.65). Genes: psd (SAMN02745163_03876, A0A1M6SU05)
  a 1,2-diacyl-sn-glycero-3-phospho-L-serine + H(+) = a 1,2-diacyl-sn-glycero-3-phosphoethanolamine + CO2 [RHEA:20828]
